Glycerophospholipid metabolism in Pseudoxanthomonas spadix BD-a59

Class: Membrane lipid metabolism. Proteins placed by automatic annotation (unreviewed entries).

Member: glycerol-3-phosphate dehydrogenase [NAD(P)(+)] (EC 1.1.1.94); glycerol-3-phosphate dehydrogenase (NAD(+)) (EC 1.1.1.8). Genes: gpsA (DSC_02130, G7UV00)
  sn-glycerol 3-phosphate + NAD(+) = dihydroxyacetone phosphate + NADH + H(+) [RHEA:11092]
  sn-glycerol 3-phosphate + NADP(+) = dihydroxyacetone phosphate + NADPH + H(+) [RHEA:11096]
